A KEGG organism pathway
Organism: Aminobacterium sp. MB27-C1 (Prokaryotes > Bacteria > Synergistota > Aminobacterium)
Derived from the reference map by orthology, which does not show that the pathway is active here.

Interactions and regulation (reference wiring, genes placed by orthology):
- Key: -> activation, -| inhibition, => induced expression, =| repressed expression, --- binding, -+- dissociation, ..> indirect effect, -/- lost interaction, ... state change.
- RBH88_04195 [acrB] --- RBH88_07995 [tolC]/RBH88_09265 [tolC]
- lpxA -> KDO2-lipid A

Genes:
- RBH88_03750: copper resistance protein NlpE N-terminal domain-containing protein [K06079]
- RBH88_09315: N-acetylmuramoyl-L-alanine amidase [K01448; EC 3.5.1.28]
- RBH88_06700: DegQ family serine endoprotease [K04771; EC 3.4.21.107]
- RBH88_04195: efflux RND transporter permease subunit [K18138]
- RBH88_07995: TolC family protein [K12340]
- RBH88_09265: TolC family protein [K12340]
- lpxA (RBH88_02325): acyl-ACP--UDP-N-acetylglucosamine O-acyltransferase [K00677; EC 2.3.1.129]
- mprF (RBH88_08230): bifunctional lysylphosphatidylglycerol flippase/synthetase MprF [K14205; EC 2.3.2.3]

The pathway described above: Cationic antimicrobial peptide (CAMP) resistance - Aminobacterium sp. MB27-C1
KEGG pathway amiz01503
Class: Human Diseases > Drug resistance: antimicrobial
